Organism: Daucus carota
Source: MapMan bin assignment (PLAZA 5.0)

Genes assigned to this bin (1):
- DCAR_029603

MapMan bin: Protein homeostasis > ubiquitin-proteasome system > N-degron pathways > Arg/N-degron pathway > N-terminal modification > Nt-asparagine amidase (NTAN)
Identifier: 19.2.1.2.1.4
Parent bin: Protein homeostasis > ubiquitin-proteasome system > N-degron pathways > Arg/N-degron pathway > N-terminal modification
